Organism: Peptococcus niger. Proteins placed by automatic annotation (unreviewed entries).

Member: tRNA (guanine(46)-N(7))-methyltransferase (EC 2.1.1.33). Genes: trmB (SAMN04489866_10274, A0A1G6T946)
  guanosine(46) in tRNA + S-adenosyl-L-methionine = N(7)-methylguanosine(46) in tRNA + S-adenosyl-L-homocysteine [RHEA:42708]

Pathway: N(7)-methylguanine-tRNA biosynthesis (trna modification) in Peptococcus niger.
